AGORA2 Clostridium baratii 796 15: Unassigned
Organism: Clostridium baratii 796 15
3 reactions and 2 genes.

1. ATP:(R)-Glycerate 3-Phosphotransferase Ec:2.7.1.31
   ATP + D-glycerate → 3-Phospho-D-glycerate + ADP + H+  (cytosol)
   Genes: A1M12_RS00270
   MetaNetX MNXR2756

2. Isocitrate:NADP+ Oxidoreductase (Decarboxylating) Ec:1.1.1.42
   Isocitrate + NADP+ ⇌ oxalatosuccinate(3-) + H+ + NADPH  (cytosol)
   Genes: A1M12_RS01855
   KEGG R01899; MetaNetX MNXR105340

3. Oxalosuccinate:NADP+ Oxidoreductase (Decarboxylating) Ec:1.1.1.42
   oxalatosuccinate(3-) + H+ → 2-Oxoglutarate + CO2  (cytosol)
   Genes: A1M12_RS01855
   KEGG R00268; MetaNetX MNXR105305

Genes: A1M12_RS01855, A1M12_RS00270